Pathway: Carbon fixation pathways in prokaryotes - Amycolatopsis orientalis
KEGG pathway aori00720
Organism: Amycolatopsis orientalis (Prokaryotes > Bacteria > Actinomycetota > Amycolatopsis)
Genes are placed on KEGG's reference pathway by orthology. The organism may not use every step.
Class: Metabolism > Energy metabolism

Carbon fixation is an important pathway for autotrophs living in various environments. Plants and cyanobacteria fix CO2 as organic compounds using solar energy mainly by the reductive pentose phosphate cycle (also called Calvin cycle, Calvin-Benson cycle, or Calvin-Benson-Bassham cycle). There are, at least, five additional carbon fixation pathways known to exist in autotrophic bacteria and archaea, which differ in reducing compounds, energy source, and oxygen sensitivity of enzymes. (i) The reductive citric acid cycle (Arnon-Buchanan cycle) is found in microaerophiles and anaerobes, such as green sulfur bacteria. In one complete turn of this cycle, four molecules of CO2 are fixed by the enzymes that are sensitive to oxygen, resulting in the production of one molecule of oxaloacetate, which is itself an intermediate of the cycle. (ii) The reductive acetyl-CoA pathway (Wood-Ljungdahl pathway) is found in strictly anaerobic bacteria and archaea (Proteobacteria, Planctomycetes, Spirochaetes, and Euryarchaeota), some of which are methane-forming. A bifunctional enzyme, carbon monoxide dehydrogenase/acetyl-CoA synthase, catalyzes the reactions from CO2 to CO and from CO2 to a methyl group, and then to generate acetyl-CoA. (iii) The 3-hydroxypropionate bicycle is found in some green non-sulphur bacteria of the family Chloroflexaceae. In one complete turn of this bicycle, three molecules of bicarbonate are converted into one molecule of pyruvate. In addition, this bicycle provides the secondary benefit of useful intermediates for biosynthesis: acetyl-CoA, glyoxylate, and succinyl-CoA. (iv) The hydroxypropionate-hydroxybutyrate cycle is found in aerobic Crenarchaeota, Acidianus, Metallosphaera, and Sulfolobales. Some of the intermediates and the carboxylation reactions are the same as in the 3-hydroxypropionate bicycle. One complete turn of this cycle generates two molecules of acetyl-CoA, one of which is reutilized in the the cycle and the other is removed for cell material biosynthesis. (v) The dicarboxylate-hydroxybutyrate cycle was named after its intermediates: succinate (a kind of dicarboxylate) and hydroxybutyrate. This cycle has been found only in Ignicoccus hospitals, a strictly anaerobic hyperthermophilic archaea. Recent genome study suggests that this cycle may exist in Desulfurococcales (to which Ignicoccus belongs) and Thermoproteales (a taxon close to the origin of archaea). The first half of the cycle, from acetyl-CoA to succinate-CoA, corresponds to the reductive citric acid cycle and the latter half of the cycle, from succinate-CoA to two molecules of acetyl-CoA, corresponds to the hydroxypropionate-hydroxybutyrate cycle.

## Reductive citrate cycle (Arnon-Buchanan cycle) (module M00173, partly present)
1. Acetyl-CoA => Pyruvate. 2 Reduced ferredoxin + Acetyl-CoA + CO2 + 2 H+ <=> 2 Oxidized ferredoxin + Pyruvate + CoA (R01196, EC 1.2.7.11). Catalysed by 2-oxoglutarate/2-oxoacid ferredoxin oxidoreductase subunit alpha: SD37_38480; 2-oxoglutarate/2-oxoacid ferredoxin oxidoreductase subunit beta: SD37_38485, SD37_11055.
2. Pyruvate => Phosphoenolpyruvate. Reaction R00199 or R00206. No gene is listed for this step.
3. Phosphoenolpyruvate => Oxaloacetate. Reaction R00345. No gene is listed for this step.
* Alternative to steps 2-3: Pyruvate => Oxaloacetate. ATP + Pyruvate + HCO3- <=> ADP + Orthophosphate + Oxaloacetate (R00344, EC 6.4.1.1). Catalysed by pyruvate carboxylase: SD37_29940.
4. Oxaloacetate => (S)-Malate. (S)-Malate + NAD+ <=> Oxaloacetate + NADH + H+ (R00342, EC 1.1.1.37). Catalysed by malate dehydrogenase: SD37_20935.
5. (S)-Malate <=> Fumarate. (S)-Malate <=> Fumarate + H2O (R01082, EC 4.2.1.2). Catalysed by fumarate hydratase, class I: SD37_13800; fumarate hydratase, class II: aspA (SD37_06275).
6. Fumarate <=> Succinate. Quinone + Succinate <=> Hydroquinone + Fumarate (R02164, EC 1.3.5.1). Catalysed by succinate dehydrogenase flavoprotein subunit: SD37_36965, SD37_12715; succinate dehydrogenase iron-sulfur subunit: SD37_36970, SD37_12720; succinate dehydrogenase cytochrome b subunit: SD37_36955; succinate dehydrogenase membrane anchor subunit: SD37_36960.
7. Succinate => Succinyl-CoA. ATP + Succinate + CoA <=> ADP + Orthophosphate + Succinyl-CoA (R00405, EC 6.2.1.5). Catalysed by succinyl-CoA synthetase alpha subunit: SD37_37250; succinyl-CoA synthetase beta subunit: SD37_37255.
8. Succinyl-CoA => 2-Oxoglutarate. 2 Reduced ferredoxin + Succinyl-CoA + CO2 + 2 H+ <=> 2 Oxidized ferredoxin + 2-Oxoglutarate + CoA (R01197, EC 1.2.7.11, 1.2.7.3). Catalysed by 2-oxoglutarate/2-oxoacid ferredoxin oxidoreductase subunit alpha: SD37_38480; 2-oxoglutarate/2-oxoacid ferredoxin oxidoreductase subunit beta: SD37_38485, SD37_11055.
9. 2-Oxoglutarate => Isocitrate. Isocitrate + NADP+ <=> 2-Oxoglutarate + CO2 + NADPH + H+ (R00267, EC 1.1.1.42). Catalysed by isocitrate dehydrogenase: SD37_37060.
10. Isocitrate => cis-Aconitate. Isocitrate <=> cis-Aconitate + H2O (R01900, EC 4.2.1.3). Catalysed by aconitate hydratase: SD37_19310.
11. cis-Aconitate => Citrate. Citrate <=> cis-Aconitate + H2O (R01325, EC 4.2.1.3). Catalysed by aconitate hydratase: SD37_19310.
12. Citrate => (3S)-Citryl-CoA. Reaction R01322. No gene is listed for this step.
13. (3S)-Citryl-CoA => Oxaloacetate + Acetyl-CoA. Reaction R00354. No gene is listed for this step.

## Further reactions
* (S)-Methylmalonyl-CoA => (R)-Methylmalonyl-CoA. (R)-Methylmalonyl-CoA <=> (S)-Methylmalonyl-CoA (R02765, EC 5.1.99.1). Catalysed by methylmalonyl-CoA/ethylmalonyl-CoA epimerase: SD37_08585.
* (R)-Methylmalonyl-CoA <=> Succinyl-CoA (R00833, EC 5.4.99.2). Catalysed by methylmalonyl-CoA mutase: SD37_36695, SD37_36700.
* L-Malyl-CoA <=> Acetyl-CoA + Glyoxylate (R00473, EC 4.1.3.24). Catalysed by malyl-CoA/(S)-citramalyl-CoA lyase: SD37_41460.
* Propanoyl-CoA => L-erythro-3-Methylmalyl-CoA. Propanoyl-CoA + Glyoxylate <=> L-erythro-3-Methylmalyl-CoA (R00934, EC 4.1.3.24). Catalysed by malyl-CoA/(S)-citramalyl-CoA lyase: SD37_41460.
* (3S)-Citramalyl-CoA <=> Acetyl-CoA + Pyruvate (R00237, EC 4.1.3.25). Catalysed by malyl-CoA/(S)-citramalyl-CoA lyase: SD37_41460.
* Acetoacetyl-CoA => Acetyl-CoA. 2 Acetyl-CoA <=> CoA + Acetoacetyl-CoA (R00238, EC 2.3.1.9). Catalysed by acetyl-CoA C-acetyltransferase: SD37_32355, SD37_00735, SD37_06020, SD37_06995, SD37_08590, SD37_09445, SD37_13570, SD37_13690, SD37_13710.
* 10-Formyltetrahydrofolate => 5,10-Methenyltetrahydrofolate. 5,10-Methenyltetrahydrofolate + H2O <=> 10-Formyltetrahydrofolate + H+ (R01655, EC 3.5.4.9). Catalysed by methylenetetrahydrofolate dehydrogenase (NADP+) / methenyltetrahydrofolate cyclohydrolase: SD37_21230; methenyltetrahydrofolate cyclohydrolase: SD37_21225.
* 5,10-Methenyltetrahydrofolate => 5,10-Methylenetetrahydrofolate. 5,10-Methylenetetrahydrofolate + NADP+ <=> 5,10-Methenyltetrahydrofolate + NADPH (R01220, EC 1.5.1.5). Catalysed by methylenetetrahydrofolate dehydrogenase (NADP+) / methenyltetrahydrofolate cyclohydrolase: SD37_21230.
* 5,10-Methylenetetrahydrofolate => 5-Methyltetrahydrofolate. 5-Methyltetrahydrofolate + NAD+ <=> 5,10-Methylenetetrahydrofolate + NADH + H+ (R07168, EC 1.5.1.54). Catalysed by methylenetetrahydrofolate reductase (NADH): SD37_12605.
* Acetate => Acetyl-CoA. ATP + Acetate + CoA <=> AMP + Diphosphate + Acetyl-CoA (R00235, EC 6.2.1.1). Catalysed by acetyl-CoA synthetase: SD37_22220, SD37_02585, SD37_19080.
